UDP-alpha-D-xylose biosynthesis in Drosophila ananassae

Class: Nucleotide-sugar biosynthesis. Proteins placed by automatic annotation (unreviewed entries).

Sub-pathway: UDP-alpha-D-xylose from UDP-alpha-D-glucuronate
Step 1 of 1: UDP-glucuronate decarboxylase (EC 4.1.1.35). Genes: Dana\GF25098 (GF25098, B3M9M4)
  UDP-alpha-D-glucuronate + H(+) = UDP-alpha-D-xylose + CO2 [RHEA:23916]
